L-valine biosynthesis in Seonamhaeicola algicola

Class: Amino-acid biosynthesis. Proteins placed by automatic annotation (unreviewed entries).

Sub-pathway: L-valine from pyruvate
Step 1 of 4: acetolactate synthase (EC 2.2.1.6). Genes: ilvN (FUA26_14750, A0A5C7ABP8), ilvB (FUA26_14755, A0A5C7ACQ2)
  2 pyruvate + H(+) = (2S)-2-acetolactate + CO2 [RHEA:25249]
Step 2 of 4: ketol-acid reductoisomerase (NADP(+)) (EC 1.1.1.86); ketol-acid reductoisomerase [NAD(P)(+)] (EC 1.1.1.383). Genes: ilvC (FUA26_14745, A0A5C7AEA0)
  (2R)-2,3-dihydroxy-3-methylbutanoate + NADP(+) = (2S)-2-acetolactate + NADPH + H(+) [RHEA:22068]
  (2R,3R)-2,3-dihydroxy-3-methylpentanoate + NADP(+) = (S)-2-ethyl-2-hydroxy-3-oxobutanoate + NADPH + H(+) [RHEA:13493]
Step 3 of 4: dihydroxy-acid dehydratase (EC 4.2.1.9). Genes: ilvD (FUA26_14760, A0A5C7AKD1)
  (2R,3R)-2,3-dihydroxy-3-methylpentanoate = (S)-3-methyl-2-oxopentanoate + H2O [RHEA:27694]
  (2R)-2,3-dihydroxy-3-methylbutanoate = 3-methyl-2-oxobutanoate + H2O [RHEA:24809]
Step 4 of 4: branched-chain-amino-acid transaminase (EC 2.6.1.42). Genes: FUA26_08605 (A0A5C7AX71)
  L-leucine + 2-oxoglutarate = 4-methyl-2-oxopentanoate + L-glutamate [RHEA:18321]
  L-isoleucine + 2-oxoglutarate = (S)-3-methyl-2-oxopentanoate + L-glutamate [RHEA:24801]
  L-valine + 2-oxoglutarate = 3-methyl-2-oxobutanoate + L-glutamate [RHEA:24813]
